Organism: Periweissella cryptocerci 26KH-42, genome GCF_004358325.1 (Bacilli); 2 of 6 orthologous groups of one pathway present.

- PckA, Phosphoenolpyruvate carboxykinase, ATP-dependent (COG1866; EC 4.1.1.49): EQG49_RS08220 (WP_133363532.1, 557 aa)
  oxaloacetate + ATP = phosphoenolpyruvate + ADP + CO2
- SuhB, Archaeal fructose-1,6-bisphosphatase (COG0483; EC 3.1.3.11): EQG49_RS12280 (WP_133364252.1, 259 aa)
  beta-D-fructose 1,6-bisphosphate + H2O = beta-D-fructose 6-phosphate + phosphate
Not found in this genome: PpsA (COG0574), PckG (COG1274), Fbp (COG0158), FbpC (COG3855)

Pathway or system: Gluconeogenesis.
